Pantothenate/CoA biosynthesis in Sulfuritortus calidifontis J1A

Genome GCF_003967275.1 (Betaproteobacteria); 6 of 13 orthologous groups present.

- PanB, Ketopantoate hydroxymethyltransferase (COG0413; EC 2.1.2.11): EL388_RS03080 (WP_126459427.1, 263 aa)
- PanD, Aspartate 1-decarboxylase (COG0853; EC 4.1.1.11): EL388_RS03070 (WP_126459421.1, 126 aa)
- PanC, Pantothenate synthetase (pantoate--beta-alanine ligase, AMP-forming) (COG0414; EC 6.3.2.1): EL388_RS03075 (WP_126459424.1, 277 aa)
- CoaBC, Phosphopantothenoylcysteine synthetase (COG0452; EC 4.1.1.36;EC 6.3.2.5): EL388_RS11135 (WP_126463481.1, 398 aa)
- CoaD, Phosphopantetheine adenylyltransferase (COG0669; EC 2.7.7.3): EL388_RS02115 (WP_126458905.1, 161 aa)
- CoaE, Dephospho-CoA kinase (COG0237; EC 2.7.1.24): EL388_RS09495 (WP_126462912.1, 208 aa)
Not found in this genome: PanE (COG1893), GadA (COG0076), aPPS (COG1701), CoaA (COG1072), PanK (COG5146), PoK (COG1829), CAB4 (COG1019)
